Lelliottia_amnigena_S37_bc37_testmultiplegenomes (TheMEMOLab/SalmonMicrobialGenomeAtlas_SMGA): Pentose phosphate pathway
Organism: Lelliottia amnigena
20 reactions and 35 genes.
The model file names no subsystems; reactions are grouped by the subsystem or pathway that their identifiers have in BiGG, VMH, KEGG or MetaCyc, so a group may be only a fragment of its pathway.

reaction | equation | compartment | EC | gene rule | PMID
ATP D ribose 5 phosphotransferase | ATP + D-Ribose → H+ + ADP + Alpha-D-Ribose 5-phosphate | cytosol | 2.7.1.15 | Lelliottia_amnigena_S37_bc37__testmultiplegenomes.RAST.CDS.1732 | -
ATP D ribose 5 phosphate diphosphotransferase | ATP + Alpha-D-Ribose 5-phosphate ⇌ H+ + AMP + 5-Phospho-alpha-D-ribose 1-diphosphate | cytosol | 2.7.6.1 | Lelliottia_amnigena_S37_bc37__testmultiplegenomes.RAST.CDS.4242 or Lelliottia_amnigena_S37_bc37__testmultiplegenomes.RAST.CDS.4241 | -
D ribose 5 phosphate aldose ketose isomerase | Alpha-D-Ribose 5-phosphate ⇌ D-Ribulose 5-phosphate | cytosol | 5.3.1.6 | Lelliottia_amnigena_S37_bc37__testmultiplegenomes.RAST.CDS.5852 | -
D Ribulose 5 phosphate 3 epimerase | D-Ribulose 5-phosphate ⇌ D-Xylulose 5-phosphate | cytosol | 5.1.3.1 | Lelliottia_amnigena_S37_bc37__testmultiplegenomes.RAST.CDS.2305 | -
Sedoheptulose 7 phosphate D glyceraldehyde 3 phosphate glycolaldehyde transferase | Glyceraldehyde 3-phosphate + Sedoheptulose 7-phosphate ⇌ Alpha-D-Ribose 5-phosphate + D-Xylulose 5-phosphate | cytosol | 2.2.1.1 | (Lelliottia_amnigena_S37_bc37__testmultiplegenomes.RAST.CDS.5187 or Lelliottia_amnigena_S37_bc37__testmultiplegenomes.RAST.CDS.5189 or Lelliottia_amnigena_S37_bc37__testmultiplegenomes.RAST.CDS.5861 or Lelliottia_amnigena_S37_bc37__testmultiplegenomes.RAST.CDS.5188 or Lelliottia_amnigena_S37_bc37__testmultiplegenomes.RAST.CDS.5190) or (Lelliottia_amnigena_S37_bc37__testmultiplegenomes.RAST.CDS.5073 or Lelliottia_amnigena_S37_bc37__testmultiplegenomes.RAST.CDS.5074) or Lelliottia_amnigena_S37_bc37__testmultiplegenomes.RAST.CDS.5075 | -
D Ribose 1 5 phosphomutase | Alpha-D-Ribose 5-phosphate → Alpha-D-Ribose 1-phosphate | cytosol | 5.4.2.2, 5.4.2.7 | Lelliottia_amnigena_S37_bc37__testmultiplegenomes.RAST.CDS.861 or Lelliottia_amnigena_S37_bc37__testmultiplegenomes.RAST.CDS.860 or Lelliottia_amnigena_S37_bc37__testmultiplegenomes.RAST.CDS.859 | -
ATP 2 dehydro 3 deoxy D gluconate 6 phosphotransferase | ATP + 2-Dehydro-3-deoxy-D-gluconate → H+ + ADP + 2-Dehydro-3-deoxy-D-gluconate 6-phosphate | cytosol | 2.7.1.178, 2.7.1.45 | Lelliottia_amnigena_S37_bc37__testmultiplegenomes.RAST.CDS.2078 or Lelliottia_amnigena_S37_bc37__testmultiplegenomes.RAST.CDS.2079 | -
2 dehydro 3 deoxy D gluconate 6 phosphate D glyceraldehyde 3 phosphate lyase | 2-Dehydro-3-deoxy-D-gluconate 6-phosphate → Pyruvate + Glyceraldehyde 3-phosphate | cytosol | 4.1.2.-, 4.1.2.14 | Lelliottia_amnigena_S37_bc37__testmultiplegenomes.RAST.CDS.4370 | -
2 deoxy D ribose 5 phosphate acetaldehyde lyase D glyceraldehyde 3 phosphate forming | 2-Deoxy-D-ribose 5-phosphate ⇌ Acetaldehyde + Glyceraldehyde 3-phosphate | cytosol | 4.1.2.4 | Lelliottia_amnigena_S37_bc37__testmultiplegenomes.RAST.CDS.865 | -
sedoheptulose 7 phosphate D glyceraldehyde 3 phosphate glyceronetransferase | Glyceraldehyde 3-phosphate + Sedoheptulose 7-phosphate ⇌ D-Fructose 6-phosphate + D-Erythrose 4-phosphate | cytosol | 2.2.1.2 | Lelliottia_amnigena_S37_bc37__testmultiplegenomes.RAST.CDS.5186 or Lelliottia_amnigena_S37_bc37__testmultiplegenomes.RAST.CDS.5185 or Lelliottia_amnigena_S37_bc37__testmultiplegenomes.RAST.CDS.5184 or Lelliottia_amnigena_S37_bc37__testmultiplegenomes.RAST.CDS.821 | -
ATP D Gluconate 6 phosphotransferase | ATP + D-Gluconate → H+ + ADP + 6-Phospho-D-gluconate | cytosol | 2.7.1.12 | Lelliottia_amnigena_S37_bc37__testmultiplegenomes.RAST.CDS.2216 | -
6 phospho D gluconate NADP plus 2 oxidoreductase decarboxylating | NADP+ + 6-Phospho-D-gluconate → CO2 + NADPH + D-Ribulose 5-phosphate | cytosol | 1.1.1.351, 1.1.1.44 | (Lelliottia_amnigena_S37_bc37__testmultiplegenomes.RAST.CDS.4757 or Lelliottia_amnigena_S37_bc37__testmultiplegenomes.RAST.CDS.4758) or (Lelliottia_amnigena_S37_bc37__testmultiplegenomes.RAST.CDS.4758 or Lelliottia_amnigena_S37_bc37__testmultiplegenomes.RAST.CDS.4757) | -
6 phospho D gluconate NADP plus 2 oxidoreductase | NADP+ + 6-Phospho-D-gluconate ⇌ NADPH + 6-Phospho-2-dehydro-D-gluconate | cytosol | 1.1.1.43 | Lelliottia_amnigena_S37_bc37__testmultiplegenomes.RAST.CDS.1433 | -
6 Phospho D gluconate hydro lyase2 dehydro 3 deoxy 6 phospho D gluconate forming | 6-Phospho-D-gluconate → H2O + 2-Dehydro-3-deoxy-D-gluconate 6-phosphate | cytosol | 4.2.1.12 | Lelliottia_amnigena_S37_bc37__testmultiplegenomes.RAST.CDS.4373 or Lelliottia_amnigena_S37_bc37__testmultiplegenomes.RAST.CDS.4371 or Lelliottia_amnigena_S37_bc37__testmultiplegenomes.RAST.CDS.4372 | -
6 Phospho D gluconate hydro lyase2 dehydro 3 deoxy 6 phospho D gluconate forming | 6-Phospho-D-gluconate → H2O + 2-Dehydro-3-deoxy-D-galactonate 6-phosphate | cytosol | 4.2.1.12 | Lelliottia_amnigena_S37_bc37__testmultiplegenomes.RAST.CDS.4371 or Lelliottia_amnigena_S37_bc37__testmultiplegenomes.RAST.CDS.4372 or Lelliottia_amnigena_S37_bc37__testmultiplegenomes.RAST.CDS.4373 | -
6 Phospho D glucono 1 5 lactone lactonohydrolase | H2O + 6-phospho-D-glucono-1,5-lactone → H+ + 6-Phospho-D-gluconate | cytosol | 3.1.1.31 | Lelliottia_amnigena_S37_bc37__testmultiplegenomes.RAST.CDS.6320 | -
2 deoxy D ribose 1 phosphate 1 5 phosphomutase | 2-Deoxy-D-ribose 1-phosphate ⇌ 2-Deoxy-D-ribose 5-phosphate | cytosol | 5.4.2.7 | Lelliottia_amnigena_S37_bc37__testmultiplegenomes.RAST.CDS.859 or Lelliottia_amnigena_S37_bc37__testmultiplegenomes.RAST.CDS.860 or Lelliottia_amnigena_S37_bc37__testmultiplegenomes.RAST.CDS.861 | -
R02750 | H+ + ADP + 2-Deoxy-D-ribose 5-phosphate ⇌ ATP + Deoxyribose | cytosol | 2.7.1.15 | Lelliottia_amnigena_S37_bc37__testmultiplegenomes.RAST.CDS.1732 | -
ATP ribose 1 5 bisphosphate phosphotransferase | ATP + D-Ribose 1,5-bisphosphate → H+ + ADP + 5-Phospho-alpha-D-ribose 1-diphosphate | cytosol | 2.7.4.23 | Lelliottia_amnigena_S37_bc37__testmultiplegenomes.RAST.CDS.1250 | -
ATP R glycerate 2 phosphotransferase | ATP + glyc_R → H+ + ADP + D-Glycerate 2-phosphate | cytosol | 2.7.1.-, 2.7.1.165, 2.7.1.31 | Lelliottia_amnigena_S37_bc37__testmultiplegenomes.RAST.CDS.2688 or Lelliottia_amnigena_S37_bc37__testmultiplegenomes.RAST.CDS.2689 | -